Pathway: Citrate cycle (TCA cycle) - Providencia sp. TYF-12
KEGG pathway prov00020
Organism: Providencia sp. TYF-12 (Prokaryotes > Bacteria > Enterobacteria > Providencia)
Projected from a reference pathway through KEGG orthologs, so not all of it need apply to this organism.
Only part of this genome's gene assignments is listed here.
Class: Metabolism > Carbohydrate metabolism

Citrate cycle, second carbon oxidation, 2-oxoglutarate => oxaloacetate (module M00011, complete in this genome)
(1) 2-Oxoglutarate + Enzyme N6-(lipoyl)lysine => [Dihydrolipoyllysine-residue succinyltransferase] S-succinyldihydrolipoyllysine. 2-Oxoglutarate + Thiamin diphosphate <=> 3-Carboxy-1-hydroxypropyl-ThPP + CO2 (R00621, EC 1.2.4.2). Catalysed by 2-oxoglutarate dehydrogenase E1 component: sucA (ABE954_16165). Then: 3-Carboxy-1-hydroxypropyl-ThPP + Enzyme N6-(lipoyl)lysine <=> [Dihydrolipoyllysine-residue succinyltransferase] S-succinyldihydrolipoyllysine + Thiamin diphosphate (R03316, EC 1.2.4.2). Catalysed by 2-oxoglutarate dehydrogenase E1 component: sucA. Alternatively: 2-Oxoglutarate + Enzyme N6-(lipoyl)lysine <=> [Dihydrolipoyllysine-residue succinyltransferase] S-succinyldihydrolipoyllysine + CO2 (R01700, EC 1.2.4.2). Catalysed by 2-oxoglutarate dehydrogenase E1 component: sucA.
(2) [Dihydrolipoyllysine-residue succinyltransferase] S-succinyldihydrolipoyllysine <=> Succinyl-CoA + Enzyme N6-(dihydrolipoyl)lysine. Succinyl-CoA + Enzyme N6-(dihydrolipoyl)lysine <=> CoA + [Dihydrolipoyllysine-residue succinyltransferase] S-succinyldihydrolipoyllysine (R02570, EC 2.3.1.61). Catalysed by 2-oxoglutarate dehydrogenase E2 component (dihydrolipoamide succinyltransferase): odhB (ABE954_16160).
(3) Enzyme N6-(dihydrolipoyl)lysine <=> Enzyme N6-(lipoyl)lysine. Enzyme N6-(dihydrolipoyl)lysine + NAD+ <=> Enzyme N6-(lipoyl)lysine + NADH + H+ (R07618, EC 1.8.1.4). Catalysed by dihydrolipoyl dehydrogenase: lpdA (ABE954_07055).
(4) Succinyl-CoA <=> Succinate. ATP + Succinate + CoA <=> ADP + Orthophosphate + Succinyl-CoA (R00405, EC 6.2.1.5). Catalysed by succinyl-CoA synthetase alpha subunit: sucD (ABE954_16150); succinyl-CoA synthetase beta subunit: sucC (ABE954_16155).
(5) Succinate <=> Fumarate. Quinone + Succinate <=> Hydroquinone + Fumarate (R02164, EC 1.3.5.1). Catalysed by succinate dehydrogenase flavoprotein subunit: sdhA (ABE954_16175); succinate dehydrogenase membrane anchor subunit: sdhD (ABE954_16180); succinate dehydrogenase flavoprotein subunit: frdA (ABE954_18880); succinate dehydrogenase subunit C: frdC (ABE954_18890); succinate dehydrogenase subunit D: frdD (ABE954_18895).
(6) Fumarate <=> (S)-Malate. (S)-Malate <=> Fumarate + H2O (R01082, EC 4.2.1.2). Catalysed by fumarate hydratase, class II: fumC (ABE954_10990).
(7) (S)-Malate <=> Oxaloacetate. (S)-Malate + NAD+ <=> Oxaloacetate + NADH + H+ (R00342, EC 1.1.1.37). Catalysed by malate dehydrogenase: mdh (ABE954_20225).

Citrate cycle, first carbon oxidation, oxaloacetate => 2-oxoglutarate (module M00010, complete in this genome)
(1) Oxaloacetate + Acetyl-CoA <=> Citrate. Citrate + CoA <=> Acetyl-CoA + H2O + Oxaloacetate (R00351, EC 2.3.3.5). Catalysed by 2-methylcitrate synthase: prpC (ABE954_07260).
(2) Citrate <=> Isocitrate. Citrate <=> cis-Aconitate + H2O (R01325, EC 4.2.1.3). Catalysed by aconitate hydratase 2 / 2-methylisocitrate dehydratase: acnB (ABE954_07060). Then: Isocitrate <=> cis-Aconitate + H2O (R01900, EC 4.2.1.3). Catalysed by aconitate hydratase 2 / 2-methylisocitrate dehydratase: acnB. Alternatively: Citrate <=> Isocitrate (R01324, EC 4.2.1.3). Catalysed by aconitate hydratase 2 / 2-methylisocitrate dehydratase: acnB.
(3) Isocitrate => 2-Oxoglutarate. Isocitrate + NADP+ <=> Oxalosuccinate + NADPH + H+ (R01899, EC 1.1.1.42). Catalysed by isocitrate dehydrogenase: icd (ABE954_09515). Then: Oxalosuccinate <=> 2-Oxoglutarate + CO2 (R00268, EC 1.1.1.42). Catalysed by isocitrate dehydrogenase: icd. Alternatively: Isocitrate + NADP+ <=> 2-Oxoglutarate + CO2 + NADPH + H+ (R00267, EC 1.1.1.42). Catalysed by isocitrate dehydrogenase: icd.

Pyruvate oxidation, pyruvate => acetyl-CoA (module M00307, complete in this genome)
(1) Pyruvate + Thiamin diphosphate => 2-(alpha-Hydroxyethyl)thiamine diphosphate. Pyruvate + Thiamin diphosphate <=> 2-(alpha-Hydroxyethyl)thiamine diphosphate + CO2 (R00014, EC 1.2.4.1). Catalysed by pyruvate dehydrogenase E1 component: aceE (ABE954_07045).
(2) 2-(alpha-Hydroxyethyl)thiamine diphosphate + Enzyme N6-(lipoyl)lysine <=> [Dihydrolipoyllysine-residue acetyltransferase] S-acetyldihydrolipoyllysine + Thiamin diphosphate (R03270, EC 1.2.4.1). Catalysed by pyruvate dehydrogenase E1 component: aceE.
(3) [Dihydrolipoyllysine-residue acetyltransferase] S-acetyldihydrolipoyllysine <=> Acetyl-CoA + Enzyme N6-(dihydrolipoyl)lysine. Acetyl-CoA + Enzyme N6-(dihydrolipoyl)lysine <=> CoA + [Dihydrolipoyllysine-residue acetyltransferase] S-acetyldihydrolipoyllysine (R02569, EC 2.3.1.12). Catalysed by pyruvate dehydrogenase E2 component (dihydrolipoyllysine-residue acetyltransferase): aceF (ABE954_07050).
Alternative to steps 1-3: Pyruvate => Acetyl-CoA. Pyruvate + CoA + NAD+ <=> Acetyl-CoA + CO2 + NADH + H+ (R00209, EC 1.2.1.104). Catalysed by pyruvate dehydrogenase E1 component: aceE; dihydrolipoyl dehydrogenase: lpdA; pyruvate dehydrogenase E2 component (dihydrolipoyllysine-residue acetyltransferase): aceF.
(4) Enzyme N6-(dihydrolipoyl)lysine <=> Enzyme N6-(lipoyl)lysine. Reaction R07618 (lpdA), as in step 3 of module M00011.

Further reactions
Oxaloacetate => Phosphoenolpyruvate. ATP + Oxaloacetate <=> ADP + Phosphoenolpyruvate + CO2 (R00341, EC 4.1.1.49). Catalysed by phosphoenolpyruvate carboxykinase (ATP): pckA (ABE954_00485).

Modules complete in this genome
Citrate cycle, first carbon oxidation, oxaloacetate => 2-oxoglutarate (M00010)
Citrate cycle, second carbon oxidation, 2-oxoglutarate => oxaloacetate (M00011)
Gluconeogenesis, oxaloacetate => fructose-6P (M00003)
Pyruvate oxidation, pyruvate => acetyl-CoA (M00307)
Methylcitrate cycle (M00982)
